A KEGG organism pathway
Organism: Aptenodytes forsteri (emperor penguin) (Eukaryotes > Animals > Birds > other Neoaves)
Genes are placed on KEGG's reference pathway by orthology. The organism may not use every step.
Only part of this genome's gene assignments is listed here.

[Genes]
  UBE2R2 (103895652): ubiquitin-conjugating enzyme E2 R [K02207; EC 2.3.2.23]
  CDC34 (103899337): ubiquitin-conjugating enzyme E2 R [K02207; EC 2.3.2.23]
  103902823: ubiquitin [K02927]
  RPS27A (103906553): ubiquitin-40S ribosomal protein S27a [K02977]
  SKP1 (103904438): S-phase kinase-associated protein 1 [K03094]
  TRAF6 (103901553): TNF receptor-associated factor 6 [K03175; EC 2.3.2.27]
  UBA7 (103900618): ubiquitin-like modifier-activating enzyme 7 [K03178; EC 6.2.1.45]
  CUL1 (103895376): cullin 1 [K03347]
  ANAPC1 (103906517): anaphase-promoting complex subunit 1 [K03348]
  ANAPC2 (103902559): anaphase-promoting complex subunit 2 [K03349]
  CDC27 (103906107): LOW QUALITY PROTEIN: cell division cycle protein 27 homolog [K03350]
  ANAPC4 (103893248): anaphase-promoting complex subunit 4 [K03351]
  ANAPC5 (103902794): anaphase-promoting complex subunit 5 [K03352]
  CDC16 (103896314): cell division cycle protein 16 homolog isoform X1 [K03353]
  ANAPC7 (103902868): anaphase-promoting complex subunit 7 [K03354]
  CDC23 (103904602): cell division cycle protein 23 homolog [K03355]
  ANAPC10 (103899744): anaphase-promoting complex subunit 10 isoform X1 [K03357]
  FBXW11 (103893903): F-box/WD repeat-containing protein 11 [K03362]
  BTRC (103897696): F-box/WD repeat-containing protein 1A isoform X1 [K03362]
  CDC20 (103905567): cell division cycle protein 20 homolog [K03363]
  FZR1 (103897088): fizzy-related protein homolog [K03364]
  RBX1 (103907880): E3 ubiquitin-protein ligase RBX1 [K03868; EC 2.3.2.32]
  CUL3 (103905102): cullin-3 [K03869]
  CUL2 (103898372): cullin 2 [K03870]
  103902867: von Hippel-Lindau disease tumor supressor [K03871]
  ELOC (103893509): transcription elongation factor B polypeptide 1 [K03872]
  ELOB (103897632): transcription elongation factor B polypeptide 2 [K03873]
  SKP2 (103903877): S-phase kinase-associated protein 2 [K03875]
  MAP3K1 (103893397): mitogen-activated protein kinase kinase kinase 1 [K04416; EC 2.7.11.25]
  SIAH1 (103896804): E3 ubiquitin-protein ligase SIAH1 [K04506; EC 2.3.2.27]
  UBE2L3 (103900201): ubiquitin-conjugating enzyme E2 L3 [K04552; EC 2.3.2.23]
  UBE2J2 (103894734): ubiquitin-conjugating enzyme E2 J2 [K04554; EC 2.3.2.23]
  UBE2G2 (103903092): ubiquitin-conjugating enzyme E2 G2 [K04555; EC 2.3.2.23]
  PRKN (103907876): E3 ubiquitin-protein ligase parkin [K04556; EC 2.3.2.31]
  UBE2K (103899637): ubiquitin-conjugating enzyme (huntingtin interacting protein 2) [K04649; EC 2.3.2.23]
  SMURF1 (103905003): E3 ubiquitin-protein ligase SMURF1 [K04678; EC 2.3.2.26]
  SMURF2 (103905898): E3 ubiquitin-protein ligase SMURF2 [K04678; EC 2.3.2.26]
  SOCS1 (103900877): suppressor of cytokine signaling 1 [K04694]
  SOCS3 (103898988): suppressor of cytokine signaling 3 [K04696]
  PIAS1 (103899847): E3 SUMO-protein ligase PIAS1 [K04706; EC 2.3.2.-]
  CBL (103906116): E3 ubiquitin-protein ligase CBL [K04707; EC 2.3.2.27]
  XIAP (103895639): E3 ubiquitin-protein ligase XIAP [K04725; EC 2.3.2.27]
  WWP2 (103907289): NEDD4-like E3 ubiquitin-protein ligase WWP2 [K05630; EC 2.3.2.26]
  ITCH (103902895): E3 ubiquitin-protein ligase Itchy homolog isoform X1 [K05632; EC 2.3.2.26]
  WWP1 (103896236): NEDD4-like E3 ubiquitin-protein ligase WWP1 isoform X1 [K05633; EC 2.3.2.26]
  MDM2 (103893925): E3 ubiquitin-protein ligase Mdm2 isoform X1 [K06643; EC 2.3.2.27]
  UBE2D3 (103894279): ubiquitin-conjugating enzyme E2 D [K06689; EC 2.3.2.23]
  UBE2D1 (103895490): ubiquitin-conjugating enzyme E2 D [K06689; EC 2.3.2.23]
  UBE2D2 (103899567): ubiquitin-conjugating enzyme E2 D [K06689; EC 2.3.2.23]
  RHOBTB2 (103893812): Rho-related BTB domain-containing protein 1/2 [K07868]
  RHOBTB1 (103908179): Rho-related BTB domain-containing protein 1/2 [K07868]
  MID1 (103906019): midline 1 [K08285; EC 2.3.2.27]
  UBB (103897995): polyubiquitin-B [K08770]
  STUB1 (103897362): E3 ubiquitin-protein ligase CHIP [K09561; EC 2.3.2.27]
  PML (103898606): E3 SUMO-protein ligase PML [K10054; EC 2.3.2.-]
  FBXO2 (103907446): F-box protein 2 [K10099]
  DDB2 (103897476): DNA damage-binding protein 2 [K10140]
  COP1 (103896126): E3 ubiquitin-protein ligase RFWD2 [K10143; EC 2.3.2.27]
  RCHY1 (103901703): RING finger and CHY zinc finger domain-containing protein 1 [K10144; EC 2.3.2.27]
  103901136: F-box/WD repeat-containing protein 7 [K10260]
  FBXW7 (103902275): F-box/WD repeat-containing protein 7 isoform X1 [K10260]
  FBXW8 (103894612): F-box and WD-40 domain protein 8 [K10264]
  FBXO4 (103895051): F-box protein 4 [K10291]
  KLHL13 (103905825): kelch-like protein 9/13 [K10447]
  ERCC8 (103893390): DNA excision repair protein ERCC-8 [K10570]
  DET1 (103896675): de-etiolated-1 [K10571]
  UBE2A (103895695): LOW QUALITY PROTEIN: ubiquitin-conjugating enzyme E2 A [K10573; EC 2.3.2.23]
  UBE2B (103904436): ubiquitin-conjugating enzyme E2 B [K10574; EC 2.3.2.23]
  UBE2G1 (103896588): ubiquitin-conjugating enzyme E2 G1 [K10575; EC 2.3.2.23]
  UBE2H (103901732): ubiquitin-conjugating enzyme E2 H [K10576; EC 2.3.2.23]
  UBE2I (103904951): ubiquitin-conjugating enzyme E2 I [K10577]
  UBE2J1 (103901102): ubiquitin-conjugating enzyme E2 J1 [K10578; EC 2.3.2.23]
  UBE2N (103903312): ubiquitin-conjugating enzyme E2 N [K10580; EC 2.3.2.23]
  UBE2O (103899023): ubiquitin-conjugating enzyme E2 O [K10581; EC 2.3.2.24]
  UBE2QL1 (103898437): ubiquitin-conjugating enzyme E2 Q [K10582; EC 2.3.2.23]
  UBE2Q2 (103898551): ubiquitin-conjugating enzyme E2 Q [K10582; EC 2.3.2.23]
  UBE2Q1 (103905529): ubiquitin-conjugating enzyme E2 Q [K10582; EC 2.3.2.23]
  UBE2Z (103905946): ubiquitin-conjugating enzyme E2 Z [K10585; EC 2.3.2.23]
  BIRC6 (103902690): baculoviral IAP repeat-containing protein 6 (apollon) [K10586; EC 2.3.2.23]
  UBE3A (103900907): ubiquitin-protein ligase E3 A [K10587; EC 2.3.2.26]
  UBE3B (103902751): ubiquitin-protein ligase E3 B [K10588; EC 2.3.2.26]
  UBE3C (103901038): ubiquitin-protein ligase E3 C [K10589; EC 2.3.2.26]
  TRIP12 (103905117): E3 ubiquitin-protein ligase TRIP12 [K10590; EC 2.3.2.26]
  NEDD4 (103893523): E3 ubiquitin-protein ligase NEDD4 [K10591; EC 2.3.2.26]
  UBR5 (103897159): E3 ubiquitin-protein ligase EDD1 [K10593; EC 2.3.2.26]
  HERC2 (103900653): E3 ubiquitin-protein ligase HERC2 [K10595; EC 2.3.2.26]
  UBE4A (103894339): ubiquitin conjugation factor E4 A [K10596; EC 2.3.2.27]
  UBE4B (103907461): ubiquitin conjugation factor E4 B [K10597; EC 2.3.2.27]
  PPIL2 (103894905): peptidyl-prolyl cis-trans isomerase-like 2 [K10598; EC 5.2.1.8]
  PRPF19 (103895614): pre-mRNA-processing factor 19 [K10599; EC 2.3.2.27]
  UBOX5 (103908330): U-box domain-containing protein 5 [K10600; EC 2.3.2.27]
  SYVN1 (103894458): E3 ubiquitin-protein ligase synoviolin [K10601; EC 2.3.2.27]
  NHLRC1 (103894380): E3 ubiquitin-protein ligase NHLRC1 [K10602; EC 2.3.2.27]
  AIRE (103903728): autoimmune regulator [K10603]
  MGRN1 (103897547): E3 ubiquitin-protein ligase MGRN1 [K10604; EC 2.3.2.27]
  BRCA1 (103902465): breast cancer type 1 susceptibility protein [K10605; EC 2.3.2.27]
  FANCL (103901631): E3 ubiquitin-protein ligase FANCL [K10606; EC 2.3.2.27]
  TRIM32 (103901377): tripartite motif-containing protein 32 [K10607; EC 2.3.2.27]
  TRIM37 (103898018): tripartite motif-containing protein 37 [K10608; EC 2.3.2.27]
  CUL4B (103895642): cullin-4B [K10609]
  CUL4A (103896308): cullin-4A [K10609]
  DDB1 (103895974): DNA damage-binding protein 1 [K10610]
  CUL5 (103897008): cullin-5 [K10612]
  HERC3 (103894191): E3 ubiquitin-protein ligase HERC3 [K10614; EC 2.3.2.26]
  HERC4 (103908196): E3 ubiquitin-protein ligase HERC4 [K10615; EC 2.3.2.26]
  SAE1 (103895615): ubiquitin-like 1-activating enzyme E1 A [K10684; EC 6.2.1.45]
  UBA2 (103901908): ubiquitin-like 1-activating enzyme E1 B [K10685; EC 6.2.1.45]
  UBA3 (103903218): NEDD8-activating enzyme E1 [K10686; EC 6.2.1.64]
  UBE2F (103903837): ubiquitin-conjugating enzyme E2 F [K10687; EC 2.3.2.34]
  UBE2W (103893510): ubiquitin-conjugating enzyme E2 W [K10688; EC 2.3.2.23, 2.3.2.25]
  UBA6 (103894257): ubiquitin-activating enzyme E1-like protein 2 [K10699; EC 6.2.1.45]
  ANAPC13 (103903704): anaphase-promoting complex subunit 13 [K12456]
  NEDD4L (103895204): E3 ubiquitin-protein ligase NEDD4-like isoform X1 [K13305; EC 2.3.2.26]
  BIRC2 (103905911): baculoviral IAP repeat-containing protein 2/3 [K16060]
  BIRC7 (103894528): baculoviral IAP repeat-containing protein 7/8 [K16061]
  PIAS2 (103898209): E3 SUMO-protein ligase PIAS2 [K16063; EC 2.3.2.-]
  PIAS3 (103898804): E3 SUMO-protein ligase PIAS3 [K16064; EC 2.3.2.-]
  PIAS4 (103900459): E3 SUMO-protein ligase PIAS4 [K16065; EC 2.3.2.27]
  UBE2E3 (103898370): ubiquitin-conjugating enzyme E2 E [K20217; EC 2.3.2.23]
  103906650: ubiquitin-conjugating enzyme E2 E [K20217; EC 2.3.2.23]
  UBE2E1 (103906651): ubiquitin-conjugating enzyme E2 E [K20217; EC 2.3.2.23]
  CBLB (103893620): E3 ubiquitin-protein ligase CBL-B [K22517; EC 2.3.2.27]
  ANAPC16 (103908223): anaphase-promoting complex subunit 16 [K25229]

The pathway described above: Ubiquitin mediated proteolysis - Aptenodytes forsteri (emperor penguin)
KEGG pathway afor04120
Class: Genetic Information Processing > Folding, sorting and degradation
